NAD(+) biosynthesis in Shewanella canadensis

Class: Cofactor biosynthesis. Proteins placed by automatic annotation (unreviewed entries).

Sub-pathway: iminoaspartate from L-aspartate (oxidase route)
Step 1 of 1: L-aspartate oxidase (EC 1.4.3.16). Genes: EKG38_08870 (A0A3S0KUV2)
  L-aspartate + O2 = iminosuccinate + H2O2 [RHEA:25876]

Sub-pathway: quinolinate from iminoaspartate
Step 1 of 1: quinolinate synthase (EC 2.5.1.72). Genes: nadA (EKG38_11780, A0A3S0J6A9)
  iminosuccinate + dihydroxyacetone phosphate = quinolinate + phosphate + 2 H2O + H(+) [RHEA:25888]

Sub-pathway: nicotinate D-ribonucleotide from quinolinate
Step 1 of 1: nicotinate-nucleotide diphosphorylase (carboxylating) (EC 2.4.2.19). Genes: EKG38_00055 (A0A431WY63)
  nicotinate beta-D-ribonucleotide + CO2 + diphosphate = quinolinate + 5-phospho-alpha-D-ribose 1-diphosphate + 2 H(+) [RHEA:12733]

Sub-pathway: deamido-NAD(+) from nicotinate D-ribonucleotide
Step 1 of 1: nicotinate-nucleotide adenylyltransferase (EC 2.7.7.18). Genes: nadD (EKG38_20340, A0A431WNM3)
  nicotinate beta-D-ribonucleotide + ATP + H(+) = deamido-NAD(+) + diphosphate [RHEA:22860]

Sub-pathway: NAD(+) from deamido-NAD(+) (ammonia route)
Step 1 of 1: NAD(+) synthase (EC 6.3.1.5). Genes: nadE (EKG38_23805, A0A3S0KR93)
  deamido-NAD(+) + NH4(+) + ATP = AMP + diphosphate + NAD(+) + H(+) [RHEA:21188]
